A KEGG organism pathway
Organism: Ensifer canadensis (Prokaryotes > Bacteria > Alphaproteobacteria > Ensifer)
Derived from the reference map by orthology, which does not show that the pathway is active here.

Reactions
- Palmitoyl-CoA => Hexadecanoic acid. Palmitoyl-CoA + H2O <=> CoA + Hexadecanoic acid (R01274, EC 3.1.2.2, 3.1.2.20, 3.1.2.-). Catalysed by acyl-CoA thioesterase I: J3R84_17140; acyl-CoA thioesterase II: tesB (J3R84_16930); acyl-CoA thioesterase: J3R84_08440.

This pathway is Biosynthesis of unsaturated fatty acids - Ensifer canadensis.
KEGG pathway ecaa01040
Class: Metabolism > Lipid metabolism
